Organism: Gloeomargarita lithophora Alchichica-D10, genome GCF_001870225.1 (Cyanobacteriota); 1 of 2 orthologous groups of one pathway present.

- AsnB, Asparagine synthetase B (glutamine-hydrolyzing) (COG0367; EC 6.3.5.4): GlitD10_RS09290 (WP_071454666.1, 648 aa)
  L-aspartate + L-glutamine + ATP + H2O = L-asparagine + L-glutamate + AMP + diphosphate + H(+)
Not found in this genome: AsnA (COG2502)

Pathway or system: Asparagine biosynthesis.
